A KEGG organism pathway
Organism: Streptomyces cadmiisoli (Prokaryotes > Bacteria > Actinomycetota > Streptomyces)
Genes are placed on KEGG's reference pathway by orthology. The organism may not use every step.

[Reaction sequence 1]
1) L-Glutamate => L-Glutamyl-tRNA(Glu). tRNA(Glu) + L-Glutamate + ATP <=> L-Glutamyl-tRNA(Glu) + Diphosphate + AMP (R05578, EC 6.1.1.17). Catalysed by glutamyl-tRNA synthetase: DN051_12525.
2) L-Glutamyl-tRNA(Glu) => (S)-4-Amino-5-oxopentanoate. L-Glutamyl-tRNA(Glu) + NADPH + H+ <=> (S)-4-Amino-5-oxopentanoate + tRNA(Glu) + NADP+ (R04109, EC 1.2.1.70). Catalysed by glutamyl-tRNA reductase: DN051_17795.
3) (S)-4-Amino-5-oxopentanoate => 5-Aminolevulinate. 5-Aminolevulinate <=> (S)-4-Amino-5-oxopentanoate (R02272, EC 5.4.3.8). Catalysed by glutamate-1-semialdehyde 2,1-aminomutase: hemL (DN051_17675).
4) 5-Aminolevulinate => Porphobilinogen. 2 5-Aminolevulinate <=> Porphobilinogen + 2 H2O (R00036, EC 4.2.1.24). Catalysed by porphobilinogen synthase: DN051_17780.
5) Porphobilinogen => Hydroxymethylbilane. 4 Porphobilinogen + H2O <=> Hydroxymethylbilane + 4 Ammonia (R00084, EC 2.5.1.61). Catalysed by hydroxymethylbilane synthase: DN051_17790, hemC (DN051_34860).
6) Hydroxymethylbilane => Uroporphyrinogen III. Hydroxymethylbilane <=> Uroporphyrinogen III + H2O (R03165, EC 4.2.1.75). Catalysed by uroporphyrinogen-III synthase: DN051_23875; uroporphyrinogen III methyltransferase / synthase: DN051_17785.
7) Uroporphyrinogen III => Coproporphyrinogen III. Uroporphyrinogen III <=> Coproporphyrinogen III + 4 CO2 (R03197, EC 4.1.1.37). Catalysed by uroporphyrinogen decarboxylase: DN051_10775.
8) Coproporphyrinogen III => Protoporphyrinogen IX. Coproporphyrinogen III + 2 S-Adenosyl-L-methionine <=> Protoporphyrinogen IX + 2 CO2 + 2 L-Methionine + 2 5'-Deoxyadenosine (R06895, EC 1.3.98.3). Catalysed by oxygen-independent coproporphyrinogen III oxidase: DN051_14945, DN051_42530.
9) Protoporphyrinogen IX => Protoporphyrin. Protoporphyrinogen IX + 3 Oxygen <=> Protoporphyrin + 3 Hydrogen peroxide (R03222, EC 1.3.3.4). Catalysed by protoporphyrinogen/coproporphyrinogen III oxidase: hemG (DN051_10750).
10) Protoporphyrin => Heme. Protoporphyrin + Fe2+ <=> Heme + 2 H+ (R00310, EC 4.98.1.1). Catalysed by protoporphyrin/coproporphyrin ferrochelatase: DN051_11240.

[Reaction sequence 2]
1) Cob(II)yrinate a,c diamide => Adenosyl cobyrinate a,c diamide. 2 ATP + 2 Cob(II)yrinate a,c diamide + [Reduced NADPH---hemoprotein reductase] <=> 2 Triphosphate + 2 Adenosyl cobyrinate a,c diamide + [Oxidized NADPH---hemoprotein reductase] (R12184, EC 2.5.1.17). Catalysed by cob(I)alamin adenosyltransferase: DN051_13305; cob(I)alamin adenosyltransferase: cobO (DN051_29280).
2) Adenosyl cobyrinate a,c diamide => Adenosyl cobyrinate hexaamide. Adenosyl cobyrinate a,c diamide + 4 L-Glutamine + 4 ATP + 4 H2O <=> Adenosyl cobyrinate hexaamide + 4 L-Glutamate + 4 Orthophosphate + 4 ADP (R05225, EC 6.3.5.10). Catalysed by adenosylcobyric acid synthase: DN051_29295.
3) Adenosyl cobyrinate hexaamide => Adenosyl cobinamide. ATP + Adenosyl cobyrinate hexaamide + (R)-1-Aminopropan-2-ol <=> ADP + Orthophosphate + Adenosyl cobinamide (R07302, EC 6.3.1.10). Catalysed by adenosylcobinamide-phosphate synthase: DN051_29300.
4) Adenosyl cobinamide => Adenosyl cobinamide phosphate. Adenosyl cobinamide + ATP <=> Adenosyl cobinamide phosphate + ADP (R05221, EC 2.7.1.156). Catalysed by adenosylcobinamide kinase / adenosylcobinamide-phosphate guanylyltransferase: DN051_27540. Alternatively: Adenosyl cobinamide + GTP <=> Adenosyl cobinamide phosphate + GDP (R06558, EC 2.7.1.156). Catalysed by adenosylcobinamide kinase / adenosylcobinamide-phosphate guanylyltransferase: DN051_27540.
Alternative to steps 3-4: Adenosyl cobyrinate hexaamide => Adenosyl cobinamide phosphate. Adenosyl cobyrinate hexaamide + D-1-Aminopropan-2-ol O-phosphate + ATP <=> Adenosyl cobinamide phosphate + ADP + Orthophosphate (R06529, EC 6.3.1.10). Catalysed by adenosylcobinamide-phosphate synthase: DN051_29300.
5) Adenosyl cobinamide phosphate => Adenosine-GDP-cobinamide. Adenosyl cobinamide phosphate + GTP <=> Adenosine-GDP-cobinamide + Diphosphate (R05222, EC 2.7.7.62). Catalysed by adenosylcobinamide kinase / adenosylcobinamide-phosphate guanylyltransferase: DN051_27540.
6) New starting compound: Dimethylbenzimidazole => N1-(5-Phospho-alpha-D-ribosyl)-5,6-dimethylbenzimidazole. Nicotinate D-ribonucleotide + Dimethylbenzimidazole <=> Nicotinate + N1-(5-Phospho-alpha-D-ribosyl)-5,6-dimethylbenzimidazole + H+ (R04148, EC 2.4.2.21). Catalysed by nicotinate-nucleotide--dimethylbenzimidazole phosphoribosyltransferase: cobT (DN051_27530), DN051_30905.
7) N1-(5-Phospho-alpha-D-ribosyl)-5,6-dimethylbenzimidazole => alpha-Ribazole. N1-(5-Phospho-alpha-D-ribosyl)-5,6-dimethylbenzimidazole + H2O <=> alpha-Ribazole + Orthophosphate (R04594, EC 3.1.3.73). Catalysed by ribonuclease H / adenosylcobalamin/alpha-ribazole phosphatase: DN051_26890.
8) Adenosine-GDP-cobinamide + alpha-Ribazole => Cobamide coenzyme. Cobamide coenzyme + GMP <=> Adenosine-GDP-cobinamide + alpha-Ribazole (R05223, EC 2.7.8.26). Catalysed by adenosylcobinamide-GDP ribazoletransferase: DN051_27520.

[Reaction sequence 3]
1) L-Glutamyl-tRNA(Glu) => (S)-4-Amino-5-oxopentanoate. Reaction R04109 (DN051_17795), as in step 2 of reaction sequence 1.
2) (S)-4-Amino-5-oxopentanoate => 5-Aminolevulinate. Reaction R02272 (hemL), as in step 3 of reaction sequence 1.
3) 5-Aminolevulinate => Porphobilinogen. Reaction R00036 (DN051_17780), as in step 4 of reaction sequence 1.
4) Porphobilinogen => Hydroxymethylbilane. Reaction R00084 (DN051_17790, hemC), as in step 5 of reaction sequence 1.
5) Hydroxymethylbilane => Uroporphyrinogen III. Reaction R03165 (DN051_23875, DN051_17785), as in step 6 of reaction sequence 1.
6) Uroporphyrinogen III => Coproporphyrinogen III. Reaction R03197 (DN051_10775), as in step 7 of reaction sequence 1.
7) Coproporphyrinogen III => Coproporphyrin III. Coproporphyrinogen III + 3 Oxygen <=> Coproporphyrin III + 3 Hydrogen peroxide (R04178, EC 1.3.3.15). Catalysed by protoporphyrinogen/coproporphyrinogen III oxidase: hemG.
8) Coproporphyrin III => Fe-coproporphyrin III. Fe-coproporphyrin III + 2 H+ <=> Coproporphyrin III + Fe2+ (R11329, EC 4.99.1.9). Catalysed by protoporphyrin/coproporphyrin ferrochelatase: DN051_11240.
9) Fe-coproporphyrin III => Heme. Fe-coproporphyrin III + 2 Hydrogen peroxide <=> Heme + 2 CO2 + 4 H2O (R11522, EC 1.3.98.5). Catalysed by hydrogen peroxide-dependent heme synthase: DN051_10745.

[Reaction sequence 4]
1) L-Glutamyl-tRNA(Glu) => (S)-4-Amino-5-oxopentanoate. Reaction R04109 (DN051_17795), as in step 2 of reaction sequence 1.
2) (S)-4-Amino-5-oxopentanoate => 5-Aminolevulinate. Reaction R02272 (hemL), as in step 3 of reaction sequence 1.
3) 5-Aminolevulinate => Porphobilinogen. Reaction R00036 (DN051_17780), as in step 4 of reaction sequence 1.
4) Porphobilinogen => Hydroxymethylbilane. Reaction R00084 (DN051_17790, hemC), as in step 5 of reaction sequence 1.
5) Hydroxymethylbilane => Uroporphyrinogen III. Reaction R03165 (DN051_23875, DN051_17785), as in step 6 of reaction sequence 1.
6) Uroporphyrinogen III => Precorrin 2. 2 S-Adenosyl-L-methionine + Uroporphyrinogen III <=> 2 S-Adenosyl-L-homocysteine + Precorrin 2 (R03194, EC 2.1.1.107). Catalysed by uroporphyrin-III C-methyltransferase / precorrin-2 dehydrogenase / sirohydrochlorin ferrochelatase: cobA (DN051_30910); uroporphyrinogen III methyltransferase / synthase: DN051_17785.
7) Precorrin 2 => Sirohydrochlorin. Precorrin 2 + NAD+ <=> Sirohydrochlorin + NADH + H+ (R03947, EC 1.3.1.76). Catalysed by uroporphyrin-III C-methyltransferase / precorrin-2 dehydrogenase / sirohydrochlorin ferrochelatase: cobA.
8) Sirohydrochlorin => Siroheme. Siroheme + 2 H+ <=> Fe2+ + Sirohydrochlorin (R02864, EC 4.99.1.4). Catalysed by uroporphyrin-III C-methyltransferase / precorrin-2 dehydrogenase / sirohydrochlorin ferrochelatase: cobA.

[Reaction sequence 5 (genes listed for only part of it)]
1) Uroporphyrinogen III => Precorrin 2. Reaction R03194 (cobA, DN051_17785), as in step 6 of reaction sequence 4.
2) Precorrin 2 => Sirohydrochlorin. Reaction R03947 (cobA), as in step 7 of reaction sequence 4.
3) Sirohydrochlorin => Cobalt-sirohydrochlorin. Sirohydrochlorin + Cobalt ion <=> Cobalt-sirohydrochlorin + 2 H+ (R05807, EC 4.99.1.3). Catalysed by sirohydrochlorin cobaltochelatase: DN051_29240.
4) Cobalt-sirohydrochlorin => Cobalt-factor III. Cobalt-sirohydrochlorin + S-Adenosyl-L-methionine <=> Cobalt-factor III + S-Adenosyl-L-homocysteine (R05808, EC 2.1.1.151). Catalysed by precorrin-2/cobalt-factor-2 C20-methyltransferase: cobI (DN051_29270).
5) Cobalt-factor III => Cobalt-precorrin 4. S-Adenosyl-L-methionine + Cobalt-factor III + Reduced acceptor <=> S-Adenosyl-L-homocysteine + Cobalt-precorrin 4 + Acceptor (R11580, EC 2.1.1.272). Catalysed by cobalt-precorrin 5A hydrolase / cobalt-factor III methyltransferase / precorrin-3B C17-methyltransferase: cobJ (DN051_29250).
6) Cobalt-precorrin 4 => Cobalt-precorrin 5A. Cobalt-precorrin 4 + S-Adenosyl-L-methionine <=> Cobalt-precorrin 5A + S-Adenosyl-L-homocysteine (R05810, EC 2.1.1.271). Catalysed by precorrin-4/cobalt-precorrin-4 C11-methyltransferase: cobM (DN051_29260).
7) Cobalt-precorrin 5A => Cobalt-precorrin 5B. Cobalt-precorrin 5A + H2O <=> Cobalt-precorrin 5B + Acetaldehyde (R07772, EC 3.7.1.12). Catalysed by cobalt-precorrin 5A hydrolase / cobalt-factor III methyltransferase / precorrin-3B C17-methyltransferase: cobJ.
8) Cobalt-precorrin 5B => Cobalt-precorrin 6. Reaction R07773. No gene is listed for this step.
9) Cobalt-precorrin 6 => Cobalt-dihydro-precorrin 6. Cobalt-precorrin 6 + NADH + H+ <=> Cobalt-dihydro-precorrin 6 + NAD+ (R05812, EC 1.3.1.106). Catalysed by precorrin-6A/cobalt-precorrin-6A reductase: DN051_08280.
10) Cobalt-dihydro-precorrin 6 => Cobalt-precorrin 7. Cobalt-dihydro-precorrin 6 + S-Adenosyl-L-methionine <=> Cobalt-precorrin 7 + S-Adenosyl-L-homocysteine + CO2 (R07774, EC 2.1.1.196). Catalysed by precorrin-6B C5,15-methyltransferase / cobalt-precorrin-6B C5,C15-methyltransferase: DN051_29255, cbiE (DN051_30900).
11) Cobalt-precorrin 7 => Cobalt-precorrin 8. Cobalt-precorrin 7 + S-Adenosyl-L-methionine <=> Cobalt-precorrin 8 + S-Adenosyl-L-homocysteine (R07775, EC 2.1.1.289). Catalysed by precorrin-6B C5,15-methyltransferase / cobalt-precorrin-6B C5,C15-methyltransferase: DN051_29255, cbiE.
12) Cobalt-precorrin 8 <=> Cobyrinate (R05814, EC 5.4.99.60). Catalysed by precorrin-8X/cobalt-precorrin-8 methylmutase: DN051_29245.
13) Cobyrinate => Cob(II)yrinate a,c diamide. Cobyrinate + 2 L-Glutamine + 2 ATP + 2 H2O <=> Cob(II)yrinate a,c diamide + 2 L-Glutamate + 2 ADP + 2 Orthophosphate (R05815, EC 6.3.5.11). Catalysed by cobyrinic acid a,c-diamide synthase: DN051_29275.

[Reaction sequence 6 (genes listed for only part of it)]
1) Uroporphyrinogen III => Precorrin 2. Reaction R03194 (cobA, DN051_17785), as in step 6 of reaction sequence 4.
2) Precorrin 2 => Precorrin 3A. S-Adenosyl-L-methionine + Precorrin 2 <=> S-Adenosyl-L-homocysteine + Precorrin 3A + H+ (R03948, EC 2.1.1.130). Catalysed by precorrin-2/cobalt-factor-2 C20-methyltransferase: cobI.
3) Precorrin 3A => Precorrin 3B. Reaction R05217. No gene is listed for this step.
4) Precorrin 3B => Precorrin 4. S-Adenosyl-L-methionine + Precorrin 3B <=> S-Adenosyl-L-homocysteine + Precorrin 4 (R05180, EC 2.1.1.131). Catalysed by cobalt-precorrin 5A hydrolase / cobalt-factor III methyltransferase / precorrin-3B C17-methyltransferase: cobJ.
5) Precorrin 4 => Precorrin 5. S-Adenosyl-L-methionine + Precorrin 4 <=> S-Adenosyl-L-homocysteine + Precorrin 5 (R05181, EC 2.1.1.133). Catalysed by precorrin-4/cobalt-precorrin-4 C11-methyltransferase: cobM.
6) Precorrin 5 => Precorrin 6X. Precorrin 6X + Acetate + S-Adenosyl-L-homocysteine <=> Precorrin 5 + S-Adenosyl-L-methionine + H2O (R05219, EC 2.1.1.152). Catalysed by precorrin-6A synthase: cobF (DN051_08270).
7) Precorrin 6X => Precorrin 6Y. Precorrin 6Y + NADP+ <=> Precorrin 6X + NADPH + H+ (R05150, EC 1.3.1.54). Catalysed by precorrin-6A/cobalt-precorrin-6A reductase: DN051_08280.
8) Precorrin 6Y => Precorrin 8X. 2 S-Adenosyl-L-methionine + Precorrin 6Y <=> 2 S-Adenosyl-L-homocysteine + Precorrin 8X + CO2 (R05149, EC 2.1.1.132). Catalysed by precorrin-6B C5,15-methyltransferase / cobalt-precorrin-6B C5,C15-methyltransferase: DN051_29255, cbiE.
9) Precorrin 8X <=> Hydrogenobyrinate (R05177, EC 5.4.99.61). Catalysed by precorrin-8X/cobalt-precorrin-8 methylmutase: DN051_29245.
10) Hydrogenobyrinate => Hydrogenobyrinate a,c diamide. Hydrogenobyrinate + 2 L-Glutamine + 2 ATP + 2 H2O <=> Hydrogenobyrinate a,c diamide + 2 Orthophosphate + 2 L-Glutamate + 2 ADP (R05224, EC 6.3.5.9). Catalysed by cobyrinic acid a,c-diamide synthase: DN051_29275.
11) Hydrogenobyrinate a,c diamide => Cob(II)yrinate a,c diamide. Hydrogenobyrinate a,c diamide + Cobalt ion + ATP + H2O <=> Cob(II)yrinate a,c diamide + Orthophosphate + ADP + H+ (R05227, EC 6.6.1.2). Catalysed by cobaltochelatase CobN: DN051_29290.

[Further reactions]
Cob(I)yrinate a,c diamide => Adenosyl cobyrinate a,c diamide. Cob(I)yrinate a,c diamide + ATP <=> Adenosyl cobyrinate a,c diamide + Triphosphate (R05220, EC 2.5.1.17). Catalysed by cob(I)alamin adenosyltransferase: DN051_13305; cob(I)alamin adenosyltransferase: cobO.
Uroporphyrinogen I => Coproporphyrinogen I. Uroporphyrinogen I <=> Coproporphyrinogen I + 4 CO2 (R04972, EC 4.1.1.37). Catalysed by uroporphyrinogen decarboxylase: DN051_10775.
Protoporphyrin => Magnesium protoporphyrin. ATP + Protoporphyrin + Magnesium cation + H2O <=> ADP + Orthophosphate + Magnesium protoporphyrin + 2 H+ (R03877, EC 6.6.1.1). Catalysed by magnesium chelatase subunit D: DN051_29285.
Fe2+ => Fe3+. Oxygen + 4 Fe2+ + 4 H+ <=> 4 Fe3+ + 2 H2O (R00078, EC 1.16.3.1). Catalysed by bacterioferritin: bfr (DN051_27815); multicopper oxidase: DN051_19130.
Biliverdin => Bilirubin. Bilirubin + Oxidised coenzyme F420-(gamma-Glu)n <=> Biliverdin + Reduced coenzyme F420-(gamma-Glu)n (R12481, EC 1.3.98.-). Catalysed by F420H(2)-dependent biliverdin reductase: DN051_18985.
Heme => Heme O. Heme + H2O + trans,trans-Farnesyl diphosphate <=> Heme O + Diphosphate (R07411, EC 2.5.1.141). Catalysed by heme o synthase: DN051_28885.
Heme => Biliverdin + Fe2+. Heme + 6 Reduced ferredoxin + 3 Oxygen + 6 H+ <=> Biliverdin + Fe2+ + CO + 6 Oxidized ferredoxin + 3 H2O (R11579, EC 1.14.15.20). Catalysed by heme oxygenase (biliverdin-producing, ferredoxin): DN051_02770, DN051_27055.
Cob(I)alamin => Cobamide coenzyme. ATP + Cob(I)alamin <=> Triphosphate + Cobamide coenzyme (R01492, EC 2.5.1.17). Catalysed by cob(I)alamin adenosyltransferase: DN051_13305; cob(I)alamin adenosyltransferase: cobO.
Cobinamide => Adenosyl cobinamide. ATP + Cobinamide <=> Triphosphate + Adenosyl cobinamide (R07268, EC 2.5.1.17). Catalysed by cob(I)alamin adenosyltransferase: DN051_13305; cob(I)alamin adenosyltransferase: cobO.

[Other genes on the map]
DN051_28905: heme
[EC:6.6.1.1]

This pathway is Porphyrin metabolism - Streptomyces cadmiisoli.
KEGG pathway scad00860
Class: Metabolism > Metabolism of cofactors and vitamins

[Modules complete in this genome]
Heme biosynthesis, plants and bacteria, glutamate => heme (M00121)
Cobalamin biosynthesis, cobyrinate a,c-diamide => cobalamin (M00122)
Siroheme biosynthesis, glutamyl-tRNA => siroheme (M00846)
Heme biosynthesis, bacteria, glutamyl-tRNA => coproporphyrin III => heme (M00926)
